# Flagellar assembly - Falsihalocynthiibacter arcticus
KEGG pathway hat02040
Organism: Falsihalocynthiibacter arcticus (Prokaryotes > Bacteria > Alphaproteobacteria > Falsihalocynthiibacter)
Genes are placed on KEGG's reference pathway by orthology. The organism may not use every step.
Only part of this genome's gene assignments is listed here.
Class: Cellular Processes > Cell motility

Genes
flgA (RC74_06730): flagellar basal body P-ring formation protein FlgA [K02386]
flgC (RC74_06705): flagellar basal-body rod protein FlgC [K02388]
flgF (RC74_06720): flagellar basal-body rod protein FlgF [K02391]
flgG (RC74_06725): flagellar basal-body rod protein FlgG [K02392]
flgI (RC74_04785): flagellar P-ring protein FlgI [K02394]
fliI (RC74_06695): flagellum-specific ATP synthase [K02412; EC 7.4.2.8]
RC74_21125: hypothetical protein [K02416]
RC74_07345: hypothetical protein [K02417]
RC74_06815: flagellar biosynthesis protein FliR [K02421]
RC74_07375: flagellar motor stator protein MotA [K02556]
